L-threonine degradation via oxydo-reductase pathway in Burkholderia plantarii

Class: Amino-acid degradation. Proteins placed by automatic annotation (unreviewed entries).

Sub-pathway: glycine from L-threonine
Step 1 of 2: L-threonine 3-dehydrogenase (EC 1.1.1.103). Genes: tdh (BGL_2c00090, A0A0B6S118)
  L-threonine + NAD(+) = (2S)-2-amino-3-oxobutanoate + NADH + H(+) [RHEA:13161]
Step 2 of 2: glycine C-acetyltransferase (EC 2.3.1.29). Genes: kbl (BGL_2c00080, A0A0B6RXI5)
  glycine + acetyl-CoA = (2S)-2-amino-3-oxobutanoate + CoA [RHEA:20736]
